Organism: Arabis alpina
Source: PlantRegMap
Method: promoter scan with the factor's binding motif, no further support

Genes with the motif in their promoter (65):
AALP_AA1G101700, AALP_AA1G150200, AALP_AA1G150300, AALP_AA1G164200, AALP_AA1G173600, AALP_AA1G217500, AALP_AA1G258400, AALP_AA1G258500, AALP_AA1G317600, AALP_AA1G322700, AALP_AA2G001300, AALP_AA2G008900, AALP_AA2G115800, AALP_AA2G127800, AALP_AA2G202600, AALP_AA2G237000, AALP_AA3G093400, AALP_AA3G093500, AALP_AA3G113500, AALP_AA3G158100, AALP_AA3G172500, AALP_AA3G256700, AALP_AA3G330700, AALP_AA3G362400, AALP_AA4G002600,
AALP_AA4G012900, AALP_AA4G067800, AALP_AA4G182200, AALP_AA5G012500, AALP_AA5G070100, AALP_AA5G254400, AALP_AA5G256700, AALP_AA5G265400, AALP_AA5G266100, AALP_AA5G273900, AALP_AA6G057700, AALP_AA6G089800, AALP_AA6G111400, AALP_AA6G148700, AALP_AA6G165400, AALP_AA6G260700, AALP_AA6G272800, AALP_AA6G291000, AALP_AA6G327100, AALP_AA6G327200, AALP_AA7G049300, AALP_AA7G123100, AALP_AA7G143200, AALP_AA7G255100, AALP_AA7G265700,
AALP_AA7G272600, AALP_AA8G132700, AALP_AA8G351900, AALP_AA8G427200, AALP_AA8G486200, AALP_AA8G489100, AALP_AAs44647U000100, AALP_AAs45999U001600, AALP_AAs52045U000100, AALP_AAs55885U000100, AALP_AAs58048U000100, AALP_AAs58988U000100, AALP_AAs61246U000100, AALP_AAs61391U000100, AALP_AAs65400U000600

Regulon: SPL12 targets
Transcription factor gene: AALP_AA5G254900
